Organism: Bacteroides caecimuris. Proteins placed by automatic annotation (unreviewed entries).

Other members. Genes: A4V03_17600 (A0A1C7H3F9)

Pathway: L-arabinan degradation (glycan metabolism) in Bacteroides caecimuris.
